A KEGG organism pathway
Organism: Thiomicrorhabdus immobilis (Prokaryotes > Bacteria > other Gammaproteobacteria > Thiomicrorhabdus)
Projected from a reference pathway through KEGG orthologs, so not all of it need apply to this organism.

Reaction sequence 1
(1) D-Glucose 1-phosphate => dTDP-glucose. dTTP + D-Glucose 1-phosphate <=> Diphosphate + dTDP-glucose (R02328, EC 2.7.7.24). Catalysed by glucose-1-phosphate thymidylyltransferase: THMIRHAM_05240.
(2) dTDP-glucose => dTDP-4-oxo-6-deoxy-D-glucose. dTDP-glucose <=> dTDP-4-oxo-6-deoxy-D-glucose + H2O (R06513, EC 4.2.1.46). Catalysed by dTDP-glucose 4,6-dehydratase: rfbB (THMIRHAM_05310).
(3) dTDP-4-oxo-6-deoxy-D-glucose <=> dTDP-4-dehydro-beta-L-rhamnose (R06514, EC 5.1.3.13). Catalysed by dTDP-4-dehydrorhamnose 3,5-epimerase: THMIRHAM_05260.
(4) dTDP-4-dehydro-beta-L-rhamnose => dTDP-L-rhamnose. dTDP-L-rhamnose + NADP+ <=> dTDP-4-dehydro-beta-L-rhamnose + NADPH + H+ (R02777, EC 1.1.1.133). Catalysed by dTDP-4-dehydrorhamnose reductase: rmlD (THMIRHAM_05280).

Compounds on the reference map, across all species
D-Glucose 1-phosphate; dTDP-4-dehydro-beta-L-rhamnose; dTDP-glucose; dTDP-6-deoxy-beta-L-talose; dTDP-L-rhamnose; dTDP-4-amino-4,6-dideoxy-D-glucose; dTDP-D-glucuronate; dTDP-3,4-dioxo-2,6-dideoxy-D-glucose; dTDP-D-fucose; dTDP-4-dimethylamino-4,6-dideoxy-5-C-methyl-D-allose; dTDP-4-oxo-5-C-methyl-L-rhamnose; dTDP-4-amino-4,6-dideoxy-5-C-methyl-D-allose; dTDP-4-oxo-6-deoxy-D-glucose; dTDP-3-oxo-6-deoxy-D-glucose; dTDP-3-oxo-4,6-dideoxy-D-glucose; dTDP-3-amino-3,4,6-trideoxy-D-glucose; dTDP-D-desosamine; dTDP-6-deoxy-D-allose; dTDP-3-methyl-4-oxo-2,6-dideoxy-L-allose; dTDP-L-mycarose; Maltol; dTDP-L-megosamine; dTDP-L-olivose; dTDP-L-oleandrose; dTDP-4-oxo-2,6-dideoxy-D-glucose; dTDP-3-amino-3,6-dideoxy-D-glucose; dTDP-4-oxo-6-deoxy-D-allose; dTDP-4-oxo-2,6-dideoxy-L-mannose; dTDP-4-oxo-2,6-dideoxy-D-allose; dTDP-D-mycaminose; dTDP-3-amino-2,3,6-trideoxy-4-keto-D-glucose; dTDP-5-dimethyl-L-lyxose; dTDP-3-oxo-2,6-dideoxy-D-glucose; dTDP-2,6-dideoxy-D-kanosamine; dTDP-D-angolosamine; dTDP-4-oxo-2,3,6-trideoxy-D-glucose; dTDP-4-amino-2,3,4,6-tetradeoxy-D-glucose; dTDP-D-forosamine; dTDP-3-methyl-4-oxo-2,6-dideoxy-D-glucose; dTDP-3-amino-3,6-dideoxy-alpha-D-galactopyranose; dTDP-3-dimethylamino-3,6-dideoxy-alpha-D-galactopyranose; dTDP-3-dehydro-6-deoxy-alpha-D-galactopyranose; dTDP-3-acetamido-3,6-dideoxy-alpha-D-galactopyranose; dTDP-alpha-D-fucofuranose; dTDP-3-O-methyl-4-oxo-2,6-dideoxy-L-mannose; dTDP-3-N,N-dimethylamino-2,3,6-trideoxy-4-keto-D-glucose; dTDP-3-N,N-dimethylamino-4-oxo-2,3,6-trideoxy-L-allose; dTDP-4-hydroxyamino-4,6-dideoxy-alpha-D-glucose; dTDP-4-deoxy-4-thio-alpha-D-digitoxose; dTDP-3-O-methyl-beta-L-rhamnose; dTDP-4-oxo-alpha-D-xylose; dTDP-4-oxo-2-deoxy-alpha-D-pentos-2-ene; dTDP-4-oxo-2-deoxy-beta-L-xylose; dTDP-4-amino-2,4-dideoxy-beta-L-xylose; dTDP-4-methylamino-2,4-dideoxy-beta-L-xylose; dTDP-4-ethylamino-3-O-methyl-2,4-dideoxy-L-threo-pentopyranose; dTDP-3-methyl-4-oxo-alpha-D-ribopyranose; dTDP-madurosamine

The pathway described above: Polyketide sugar unit biosynthesis - Thiomicrorhabdus immobilis
KEGG pathway tib00523
Class: Metabolism > Metabolism of terpenoids and polyketides

Modules complete in this genome
* dTDP-L-Rha biosynthesis, Glc-1P => dTDP-L-Rha (M00793)

Related pathways
* Novobiocin biosynthesis; Amino sugar and nucleotide sugar metabolism; Streptomycin biosynthesis
